Glycerol degradation via glycerol kinase pathway in Granulicella pectinivorans

Class: Polyol metabolism. Proteins placed by automatic annotation (unreviewed entries).

Sub-pathway: sn-glycerol 3-phosphate from glycerol
Step 1 of 1: glycerol kinase (EC 2.7.1.30). Genes: glpK (SAMN05421771_1262, A0A1I6LTR3)
  glycerol + ATP = sn-glycerol 3-phosphate + ADP + H(+) [RHEA:21644]
